# Glycine, serine and threonine metabolism - Microvirga lotononidis
KEGG pathway mld00260
Organism: Microvirga lotononidis (Prokaryotes > Bacteria > Alphaproteobacteria > Microvirga)
Genes are placed on KEGG's reference pathway by orthology. The organism may not use every step.
Class: Metabolism > Amino acid metabolism

Serine is derived from 3-phospho-D-glycerate, an intermediate of glycolysis, and glycine is derived from serine. Threonine is an essential amino acid, which animals cannot synthesize. In bacteria and plants, threonine is derived from aspartate.

Threonine biosynthesis, aspartate => homoserine => threonine (module M00018, complete in this genome)
1) L-Aspartate => 4-Phospho-L-aspartate. ATP + L-Aspartate <=> ADP + 4-Phospho-L-aspartate (R00480, EC 2.7.2.4). Catalysed by aspartate kinase: U0023_10275.
2) 4-Phospho-L-aspartate => L-Aspartate 4-semialdehyde. L-Aspartate 4-semialdehyde + Orthophosphate + NADP+ <=> 4-Phospho-L-aspartate + NADPH + H+ (R02291, EC 1.2.1.11). Catalysed by aspartate-semialdehyde dehydrogenase: U0023_09030.
3) L-Aspartate 4-semialdehyde <=> L-Homoserine. L-Homoserine + NAD+ <=> L-Aspartate 4-semialdehyde + NADH + H+ (R01773, EC 1.1.1.3). Catalysed by homoserine dehydrogenase: U0023_19250. Alternatively: L-Homoserine + NADP+ <=> L-Aspartate 4-semialdehyde + NADPH + H+ (R01775, EC 1.1.1.3). Catalysed by homoserine dehydrogenase: U0023_19250.
4) L-Homoserine => O-Phospho-L-homoserine. ATP + L-Homoserine <=> ADP + O-Phospho-L-homoserine (R01771, EC 2.7.1.39). Catalysed by homoserine kinase type II: U0023_14580.
5) O-Phospho-L-homoserine => L-Threonine. O-Phospho-L-homoserine + H2O <=> L-Threonine + Orthophosphate (R01466, EC 4.2.3.1). Catalysed by threonine synthase: thrC (U0023_14615).

Serine biosynthesis, glycerate-3P => serine (module M00020, complete in this genome)
1) 3-Phospho-D-glycerate <=> 3-Phosphonooxypyruvate. 3-Phospho-D-glycerate + NAD+ <=> 3-Phosphonooxypyruvate + NADH + H+ (R01513, EC 1.1.1.95). Catalysed by D-3-phosphoglycerate dehydrogenase / 2-oxoglutarate reductase: serA (U0023_01235), serA (U0023_04900).
2) 3-Phosphonooxypyruvate <=> O-Phospho-L-serine. O-Phospho-L-serine + 2-Oxoglutarate <=> 3-Phosphonooxypyruvate + L-Glutamate (R04173, EC 2.6.1.52). Catalysed by phosphoserine aminotransferase: U0023_04905.
3) O-Phospho-L-serine => L-Serine. O-Phospho-L-serine + H2O <=> L-Serine + Orthophosphate (R00582, EC 3.1.3.3). Catalysed by phosphoserine phosphatase: serB (U0023_01670).

Glycine cleavage system (module M00621, complete in this genome)
1) Glycine + Lipoylprotein <=> [Protein]-S8-aminomethyldihydrolipoyllysine + CO2 (R03425, EC 1.4.4.2). Catalysed by glycine cleavage system P protein (glycine dehydrogenase) subunit 1: gcvPA (U0023_14695); glycine cleavage system P protein (glycine dehydrogenase) subunit 2: gcvPB (U0023_14700).
2) [Protein]-S8-aminomethyldihydrolipoyllysine + Tetrahydrofolate <=> Dihydrolipoylprotein + 5,10-Methylenetetrahydrofolate + Ammonia (R04125, EC 2.1.2.10). Catalysed by glycine cleavage system T protein (aminomethyltransferase): gcvT (U0023_14680).
3) Dihydrolipoylprotein => Lipoylprotein. Dihydrolipoylprotein + NAD+ <=> Lipoylprotein + NADH + H+ (R03815, EC 1.8.1.4). Catalysed by dihydrolipoyl dehydrogenase: lpdA (U0023_20385), lpdA (U0023_09730), lpdA (U0023_11660).
4) From the substrate of step 2: Glycine + Tetrahydrofolate => Ammonia + 5,10-Methylenetetrahydrofolate. Glycine + Tetrahydrofolate + NAD+ <=> 5,10-Methylenetetrahydrofolate + Ammonia + CO2 + NADH + H+ (R01221, EC 1.4.1.27). Catalysed by glycine cleavage system P protein (glycine dehydrogenase) subunit 1: gcvPA; glycine cleavage system P protein (glycine dehydrogenase) subunit 2: gcvPB; dihydrolipoyl dehydrogenase: lpdA; glycine cleavage system T protein (aminomethyltransferase): gcvT; glycine cleavage system H protein: gcvH (U0023_14685).

Cysteine biosynthesis, homocysteine + serine => cysteine (module M00338, complete in this genome)
1) L-Serine + L-Homocysteine => L-Cystathionine. L-Serine + L-Homocysteine <=> L-Cystathionine + H2O (R01290, EC 4.2.1.22). Catalysed by cystathionine beta-synthase: U0023_16665.
2) L-Cystathionine <=> L-Cysteine. L-Cystathionine + H2O <=> L-Cysteine + Ammonia + 2-Oxobutanoate (R01001, EC 4.4.1.1). Catalysed by cystathionine gamma-lyase: U0023_16660.

Betaine degradation, bacteria, betaine => pyruvate (module M00975, partly present)
1) Betaine => N,N-Dimethylglycine. Reaction R13016. No gene is listed for this step.
2) N,N-Dimethylglycine => Sarcosine. Reaction R01564 or R01565 or R13028. No gene is listed for this step.
3) Sarcosine => Glycine. Sarcosine + H2O + Oxygen <=> Glycine + Formaldehyde + Hydrogen peroxide (R00610, EC 1.5.3.1). Catalysed by sarcosine oxidase: solA (U0023_17815).
4) Glycine <=> L-Serine. 5,10-Methylenetetrahydrofolate + Glycine + H2O <=> Tetrahydrofolate + L-Serine (R00945, EC 2.1.2.1). Catalysed by glycine hydroxymethyltransferase: glyA (U0023_20795).
5) L-Serine => Pyruvate. L-Serine <=> Pyruvate + Ammonia (R00220, EC 4.3.1.17, 4.3.1.19). Catalysed by L-serine dehydratase: U0023_06920; threonine dehydratase: U0023_20830, U0023_21405, ilvA (U0023_34105), U0023_01255, U0023_09045.

Further reactions
* L-Threonine <=> Glycine. L-Threonine <=> Glycine + Acetaldehyde (R00751, EC 4.1.2.48). Catalysed by threonine aldolase: U0023_05325.
* Aminoacetone => Methylglyoxal. Aminoacetone + H2O + Oxygen <=> Methylglyoxal + Ammonia + Hydrogen peroxide (R02529, EC 1.4.3.4). Catalysed by monoamine oxidase: U0023_23010, U0023_25045.
* Glycine => 5-Aminolevulinate. Succinyl-CoA + Glycine <=> 5-Aminolevulinate + CoA + CO2 (R00830, EC 2.3.1.37). Catalysed by 5-aminolevulinate synthase: hemA (U0023_13320).
* Glycine <=> L-Allothreonine. L-Allothreonine <=> Glycine + Acetaldehyde (R06171, EC 4.1.2.48). Catalysed by threonine aldolase: U0023_05325.
* L-Threonine => 2-Oxobutanoate. L-Threonine <=> 2-Oxobutanoate + Ammonia (R00996, EC 4.3.1.19). Catalysed by threonine dehydratase: U0023_20830, U0023_21405, ilvA, U0023_01255, U0023_09045.
* L-Serine <=> D-Serine (R00589, EC 5.1.1.10). Catalysed by amino-acid racemase: U0023_12515.
* D-Serine <=> Pyruvate. D-Serine <=> Pyruvate + Ammonia (R00221, EC 4.3.1.18). Catalysed by D-serine dehydratase: U0023_32110.
* L-Serine => L-Cysteine. L-Serine + Hydrogen sulfide <=> L-Cysteine + H2O (R00891, EC 4.2.1.22). Catalysed by cystathionine beta-synthase: U0023_16665.
* L-Serine => Phosphatidylserine. CDP-diacylglycerol + L-Serine <=> CMP + Phosphatidylserine (R01800, EC 2.7.8.8). Catalysed by CDP-diacylglycerol---serine O-phosphatidyltransferase: U0023_16475.
* L-Serine => L-Tryptophan. L-Serine + Indoleglycerol phosphate <=> L-Tryptophan + D-Glyceraldehyde 3-phosphate + H2O (R02722, EC 4.2.1.20). Catalysed by tryptophan synthase alpha chain: trpA (U0023_07485); tryptophan synthase beta chain: trpB (U0023_07490).
* D-Glycerate <=> Hydroxypyruvate. D-Glycerate + NAD+ <=> Hydroxypyruvate + NADH + H+ (R01388, EC 1.1.1.81). Catalysed by glyoxylate/hydroxypyruvate reductase: U0023_13500.
* D-Glycerate <=> Hydroxypyruvate. D-Glycerate + NADP+ <=> Hydroxypyruvate + NADPH + H+ (R01392, EC 1.1.1.79, 1.1.1.81). Catalysed by glyoxylate/hydroxypyruvate reductase: U0023_13500.
* D-Glycerate => 2-Phospho-D-glycerate. D-Glycerate + ATP <=> 2-Phospho-D-glycerate + ADP (R08572, EC 2.7.1.165). Catalysed by glycerate 2-kinase: U0023_03815.
* 2-Phospho-D-glycerate <=> 3-Phospho-D-glycerate (R01518, EC 5.4.2.11). Catalysed by 2,3-bisphosphoglycerate-dependent phosphoglycerate mutase: U0023_04025.

Modules complete in this genome
* Serine biosynthesis, glycerate-3P => serine (M00020)
* Cysteine biosynthesis, homocysteine + serine => cysteine (M00338)
* Threonine biosynthesis, aspartate => homoserine => threonine (M00018)
* Glycine cleavage system (M00621)
